Organism: Methylogaea oryzae. Proteins placed by automatic annotation (unreviewed entries).

Sub-pathway: lipid IV(A) from (3R)-3-hydroxytetradecanoyl-[acyl-carrier-protein] and UDP-N-acetyl-alpha-D-glucosamine
Step 1 of 6: acyl-[acyl-carrier-protein]--UDP-N-acetylglucosamine O-acyltransferase (EC 2.3.1.129). Genes: lpxA (MoryE10_13570, A0A8D5AHY1)
  a (3R)-hydroxyacyl-[ACP] + UDP-N-acetyl-alpha-D-glucosamine = a UDP-3-O-[(3R)-3-hydroxyacyl]-N-acetyl-alpha-D-glucosamine + holo-[ACP] [RHEA:67812]
Step 2 of 6: UDP-3-O-acyl-N-acetylglucosamine deacetylase (EC 3.5.1.108). Genes: lpxC (MoryE10_28400, A0A8D4VS12)
  a UDP-3-O-[(3R)-3-hydroxyacyl]-N-acetyl-alpha-D-glucosamine + H2O = a UDP-3-O-[(3R)-3-hydroxyacyl]-alpha-D-glucosamine + acetate [RHEA:67816]
Step 4 of 6: UDP-2,3-diacylglucosamine diphosphatase (EC 3.6.1.54). Genes: lpxH (MoryE10_13500, A0A8D4VQF7)
  UDP-2-N,3-O-bis[(3R)-3-hydroxytetradecanoyl]-alpha-D-glucosamine + H2O = 2-N,3-O-bis[(3R)-3-hydroxytetradecanoyl]-alpha-D-glucosaminyl 1-phosphate + UMP + 2 H(+) [RHEA:25213]
Step 6 of 6: tetraacyldisaccharide 4'-kinase (EC 2.7.1.130). Genes: lpxK (MoryE10_10870, A0A8D5AHP0)
  a lipid A disaccharide + ATP = a lipid IVA + ADP + H(+) [RHEA:67840]

Pathway: lipid IV(A) biosynthesis (glycolipid biosynthesis) in Methylogaea oryzae.
